Organism: Tarenaya hassleriana
Source: MapMan bin assignment (PLAZA 5.0)

Genes assigned to this bin (4):
THA.LOC104805108, THA.LOC104821824, THA.LOC104823826, THA.LOC104827229

MapMan bin: Amino acid metabolism > biosynthesis > glutamate family > glutamate-derived amino acids > gamma-aminobutyrate (GABA) > glutamate decarboxylase
Identifier: 4.1.1.1.3.1
Parent bin: Amino acid metabolism > biosynthesis > glutamate family > glutamate-derived amino acids > gamma-aminobutyrate (GABA)
